A KEGG organism pathway
Organism: Anser cygnoides (swan goose) (Eukaryotes > Animals > Birds > Anseriformes)
The steps and any description are KEGG's general ones. This genome's genes are matched to them by orthology.

[Genes]
- GET3 (136788249): LOW QUALITY PROTEIN: ATPase GET3 [K01551; EC 7.3.2.7, 7.3.-.-]
- SRP14 (106031692): signal recognition particle subunit SRP14 [K03104]
- SRP19 (106042353): signal recognition particle subunit SRP19 [K03105]
- 106038821: signal recognition particle subunit SRP54 isoform X1 [K03106; EC 3.6.5.4]
- SRP68 (106034800): signal recognition particle subunit SRP68 [K03107]
- SRP72 (106046074): signal recognition particle subunit SRP72 [K03108]
- SRP9 (106031619): signal recognition particle subunit SRP9 [K03109]
- SEC61G (106046414): protein transport protein Sec61 subunit gamma [K07342]
- SEC61B (106036024): protein transport protein Sec61 subunit beta [K09481]
- HSPA5 (106040714): endoplasmic reticulum chaperone BiP isoform X1 [K09490; EC 5.6.1.10]
- SEC63 (106032607): translocation protein SEC63 homolog [K09540]
- IMMP1L (106033898): mitochondrial inner membrane protease subunit 1 isoform X1 [K09647; EC 3.4.21.-]
- IMMP2L (106047964): mitochondrial inner membrane protease subunit 2 isoform X4 [K09648; EC 3.4.21.-]
- SEC61A1 (106038064): protein transport protein Sec61 subunit alpha [K10956]
- SEC61A2 (106046212): protein transport protein Sec61 subunit alpha isoform X2 [K10956]
- SRPRB (106039272): signal recognition particle receptor subunit beta [K12272]
- SEC62 (106031982): translocation protein SEC62 [K12275]
- SPCS1 (106042843): signal peptidase complex subunit 1 [K12946; EC 3.4.-.-]
- SPCS3 (106041773): signal peptidase complex subunit 3 [K12948; EC 3.4.-.-]
- SEC11C (106044929): LOW QUALITY PROTEIN: signal peptidase complex catalytic subunit SEC11C [K13280; EC 3.4.21.89]
- SEC11A (106047457): signal peptidase complex catalytic subunit SEC11A [K13280; EC 3.4.21.89]
- SRPRA (106040557): signal recognition particle receptor subunit alpha [K13431]
- SGTA (106048202): small glutamine-rich tetratricopeptide repeat-containing protein alpha [K16365]
- GET1 (106036109): tail-anchored protein insertion receptor [K22384]
- GET4 (106033530): Golgi to ER traffic protein 4 homolog isoform X3 [K23387]
- TMEM208 (106033138): SRP-independent targeting protein 2 [K27164]

Name of this pathway: Protein export - Anser cygnoides (swan goose)
KEGG pathway acyg03060
Class: Genetic Information Processing > Folding, sorting and degradation
